# Chromatin organisation > nucleosome remodeling > ISWI chromatin remodeling complexes > ISWI-CDM complex

Organism: Panicum hallii
Source: MapMan bin assignment (PLAZA 5.0)

Chromatin organisation > nucleosome remodeling > ISWI chromatin remodeling complexes > ISWI-CDM complex > component DDP (4):
Pahal.2G477700, Pahal.3G025400, Pahal.8G030300, Pahal.9G183600

Chromatin organisation > nucleosome remodeling > ISWI chromatin remodeling complexes > ISWI-CDM complex > component MSI3 (1):
- Pahal.2G348800

Identifier: 12.4.2.2
Parent bin: Chromatin organisation > nucleosome remodeling > ISWI chromatin remodeling complexes
Child terms with annotated genes: Chromatin organisation > nucleosome remodeling > ISWI chromatin remodeling complexes > ISWI-CDM complex > component DDP (4); Chromatin organisation > nucleosome remodeling > ISWI chromatin remodeling complexes > ISWI-CDM complex > component MSI3 (1)
